MapMan bin: RNA processing > pre-mRNA splicing > U2-type-intron-specific major spliceosome > U5 small nuclear ribonucleoprotein particle (snRNP) > protein factor (PRPF8/SUS2)
Species: Saccharum spontaneum
Database: MapMan bin assignment (PLAZA 5.0)
Identifier: 16.2.1.4.4
Parent bin: RNA processing > pre-mRNA splicing > U2-type-intron-specific major spliceosome > U5 small nuclear ribonucleoprotein particle (snRNP)

Genes assigned to this bin (3):
- Sspon.08G0013830-1A
- Sspon.08G0013830-3D
- Sspon.08G0013850-1A
